Pathway: Bacterial secretion system - Nitrosomonas europaea
KEGG pathway neu03070
Organism: Nitrosomonas europaea (Prokaryotes > Bacteria > Betaproteobacteria > Nitrosomonas)
Derived from the reference map by orthology, which does not show that the pathway is active here.
Class: Environmental Information Processing > Membrane transport

Genes:
NE0036: Outer membrane efflux protein [K12340]
NE1604: General (type II) secretion pathway (GSP) D protein [K02453]
NE0705: General (type II) secretion pathway (GSP) D protein [K02453]
NE1610: Bacterial type II secretion system protein [K02455]
NE1256: Bacterial type II secretion system protein [K02455]
NE1603: putative general secretion pathway gspG related transmembrane protein [K02456]
NE1611: Bacterial general secretion pathway protein G [K02456]
NE1602: Bacterial general secretion pathway protein G [K02456]
NE1255: Bacterial general secretion pathway protein G [K02456]
NE1254: putative general secretory pathway protein H precursor [K02457]
NE1253: possible general secretory pathway protein I precursor [K02458]
NE1252: hypothetical protein [K02459]
NE1257: Bacterial type II secretion system protein E [K02454; EC 7.4.2.8]
NE1609: Bacterial type II secretion system protein E [K02454; EC 7.4.2.8]
NE1143: SecD/SecF/SecDF export membrane proteins [K03072]
secF (NE1144): protein-export membrane protein [K03074]
secG (NE1778): Preprotein translocase SecG subunit [K03075]
secY (NE0421): SecY protein [K03076]
NE1142: Domain of unknown function DUF219 [K03210]
NE0387: 60Kd inner membrane protein [K03217]
secA (NE0808): SecA protein:SEC-C motif [K03070; EC 7.4.2.8]
pilA (NE1415): Signal recognition particle GTPase, FtsY protein [K03110]
secB (NE2210): Bacterial protein export chaperone SecB [K03071]
ffh (NE1460): Signal recognition particle GTPase ffh protein [K03106; EC 3.6.5.4]
NE0639: mttA/Hcf106 family [K03116]
NE0638: mttA/Hcf106 family [K03117]
tatC (NE0637): Uncharacterized protein family UPF0032 [K03118]
NE0246: TRAG protein [K03205; EC 7.4.2.8]
